Pentose phosphate pathway in Anaerotignum propionicum DSM 1682 X2

Genome GCF_001561955.1 (Clostridia); 4 of 8 orthologous groups present.

- Rpe, Ribulose-5-phosphate 3-epimerase (COG0036; EC 5.1.3.1): CPRO_RS11095 (WP_200777692.1, 221 aa)
- RpiB, Ribose 5-phosphate isomerase B (COG0698; EC 5.3.1.6): CPRO_RS13165 (WP_066052786.1, 142 aa)
- TktA, Transketolase (COG0021; EC 2.2.1.1): CPRO_RS02605 (WP_066047574.1, 660 aa)
- TalB, Transaldolase (COG0176; EC 2.2.1.2): CPRO_RS02600 (WP_066047572.1, 215 aa)
Not found in this genome: Zwf (COG0364), Pgl (COG0363), Gnd (COG0362), RpiA (COG0120)
